# Lysine biosynthesis - Desulforamulus ferrireducens
KEGG pathway dfg00300
Organism: Desulforamulus ferrireducens (Prokaryotes > Bacteria > Clostridia > Desulforamulus)
The steps and any description are KEGG's general ones. This genome's genes are matched to them by orthology.
Class: Metabolism > Amino acid metabolism

## Lysine biosynthesis, DAP aminotransferase pathway, aspartate => lysine (module M00527, complete in this genome)
1) L-Aspartate => 4-Phospho-L-aspartate. ATP + L-Aspartate <=> ADP + 4-Phospho-L-aspartate (R00480, EC 2.7.2.4). Catalysed by aspartate kinase: B0537_05595, B0537_09605.
2) 4-Phospho-L-aspartate => L-Aspartate 4-semialdehyde. L-Aspartate 4-semialdehyde + Orthophosphate + NADP+ <=> 4-Phospho-L-aspartate + NADPH + H+ (R02291, EC 1.2.1.11). Catalysed by aspartate-semialdehyde dehydrogenase: B0537_09610.
3) L-Aspartate 4-semialdehyde => (2S,4S)-4-Hydroxy-2,3,4,5-tetrahydrodipicolinate. L-Aspartate 4-semialdehyde + Pyruvate <=> (2S,4S)-4-Hydroxy-2,3,4,5-tetrahydrodipicolinate + H2O (R10147, EC 4.3.3.7). Catalysed by 4-hydroxy-tetrahydrodipicolinate synthase: B0537_09600.
4) (2S,4S)-4-Hydroxy-2,3,4,5-tetrahydrodipicolinate => 2,3,4,5-Tetrahydrodipicolinate. 2,3,4,5-Tetrahydrodipicolinate + NAD+ + H2O <=> (2S,4S)-4-Hydroxy-2,3,4,5-tetrahydrodipicolinate + NADH + H+ (R04198, EC 1.17.1.8). Catalysed by 4-hydroxy-tetrahydrodipicolinate reductase: B0537_09625. Alternatively: 2,3,4,5-Tetrahydrodipicolinate + NADP+ + H2O <=> (2S,4S)-4-Hydroxy-2,3,4,5-tetrahydrodipicolinate + NADPH + H+ (R04199, EC 1.17.1.8). Catalysed by 4-hydroxy-tetrahydrodipicolinate reductase: B0537_09625.
5) 2,3,4,5-Tetrahydrodipicolinate <=> LL-2,6-Diaminoheptanedioate. LL-2,6-Diaminoheptanedioate + 2-Oxoglutarate <=> 2,3,4,5-Tetrahydrodipicolinate + L-Glutamate + H2O (R07613, EC 2.6.1.83). Catalysed by LL-diaminopimelate aminotransferase: B0537_08085, B0537_09460.
6) LL-2,6-Diaminoheptanedioate <=> meso-2,6-Diaminoheptanedioate (R02735, EC 5.1.1.7). Catalysed by diaminopimelate epimerase: B0537_08080.
7) meso-2,6-Diaminoheptanedioate => L-Lysine. meso-2,6-Diaminoheptanedioate <=> L-Lysine + CO2 (R00451, EC 4.1.1.20). Catalysed by diaminopimelate decarboxylase: B0537_00170, B0537_05395.

## Further reactions
2-Oxoadipate <=> L-2-Aminoadipate. L-2-Aminoadipate + 2-Oxoglutarate <=> 2-Oxoadipate + L-Glutamate (R01939, EC 2.6.1.39). Catalysed by 2-aminoadipate transaminase: B0537_08970, B0537_08985.
N-Succinyl-2-L-amino-6-oxoheptanedioate <=> N-Succinyl-LL-2,6-diaminoheptanedioate. N-Succinyl-LL-2,6-diaminoheptanedioate + 2-Oxoglutarate <=> N-Succinyl-2-L-amino-6-oxoheptanedioate + L-Glutamate (R04475, EC 2.6.1.17). Catalysed by acetylornithine/N-succinyldiaminopimelate aminotransferase: B0537_02190.
L-2-Amino-6-oxoheptanedioate <=> meso-2,6-Diaminoheptanedioate. meso-2,6-Diaminoheptanedioate + NADP+ + H2O <=> L-2-Amino-6-oxoheptanedioate + Ammonia + NADPH + H+ (R02755, EC 1.4.1.16). Catalysed by diaminopimelate dehydrogenase: B0537_00125.
meso-2,6-Diaminoheptanedioate => UDP-N-acetylmuramoyl-L-alanyl-gamma-D-glutamyl-meso-2,6-diaminopimelate. ATP + UDP-N-acetylmuramoyl-L-alanyl-D-glutamate + meso-2,6-Diaminoheptanedioate <=> ADP + Orthophosphate + UDP-N-acetylmuramoyl-L-alanyl-gamma-D-glutamyl-meso-2,6-diaminopimelate (R02788, EC 6.3.2.13). Catalysed by UDP-N-acetylmuramoyl-L-alanyl-D-glutamate--2,6-diaminopimelate ligase: B0537_03770.
UDP-N-acetylmuramoyl-L-alanyl-gamma-D-glutamyl-meso-2,6-diaminopimelate => UDP-N-acetylmuramoyl-L-alanyl-D-glutamyl-6-carboxy-L-lysyl-D-alanyl-D-alanine. ATP + UDP-N-acetylmuramoyl-L-alanyl-gamma-D-glutamyl-meso-2,6-diaminopimelate + D-Alanyl-D-alanine <=> ADP + Orthophosphate + UDP-N-acetylmuramoyl-L-alanyl-D-glutamyl-6-carboxy-L-lysyl-D-alanyl-D-alanine (R04617, EC 6.3.2.10). Catalysed by UDP-N-acetylmuramoyl-tripeptide--D-alanyl-D-alanine ligase: B0537_03775.
L-Homoserine <=> L-Aspartate 4-semialdehyde. L-Homoserine + NAD+ <=> L-Aspartate 4-semialdehyde + NADH + H+ (R01773, EC 1.1.1.3). Catalysed by homoserine dehydrogenase: B0537_05585.
L-Homoserine <=> L-Aspartate 4-semialdehyde. L-Homoserine + NADP+ <=> L-Aspartate 4-semialdehyde + NADPH + H+ (R01775, EC 1.1.1.3). Catalysed by homoserine dehydrogenase: B0537_05585.

## Compounds on the reference map, across all species
Acetyl-CoA; 2-Oxoglutarate; L-Lysine; L-Aspartate; L-Homoserine; 2-Oxoadipate; L-Aspartate 4-semialdehyde; N6-(L-1,3-Dicarboxypropyl)-L-lysine; LL-2,6-Diaminoheptanedioate; meso-2,6-Diaminoheptanedioate; L-2-Aminoadipate; (R)-2-Hydroxybutane-1,2,4-tricarboxylate; 4-Phospho-L-aspartate; L-2-Amino-6-oxoheptanedioate; 2,3,4,5-Tetrahydrodipicolinate; (Z)-But-1-ene-1,2,4-tricarboxylate; L-2-Aminoadipate 6-semialdehyde; N6-Acetyl-LL-2,6-diaminoheptanedioate; N-Succinyl-LL-2,6-diaminoheptanedioate; N-Succinyl-2-L-amino-6-oxoheptanedioate; UDP-N-acetylmuramoyl-L-alanyl-gamma-D-glutamyl-meso-2,6-diaminopimelate; UDP-N-acetylmuramoyl-L-alanyl-D-glutamyl-6-carboxy-L-lysyl-D-alanyl-D-alanine; alpha-Aminoadipoyl-S-acyl enzyme; N-Acetyl-L-2-amino-6-oxopimelate; L-2-Aminoadipate adenylate; Homoisocitrate; L-Pyrrolysine; LysW-gamma-L-alpha-aminoadipate; LysW-gamma-L-alpha-aminoadipyl 6-phosphate; LysW-gamma-L-alpha-aminoadipate 6-semialdehyde; LysW-gamma-L-lysine; (2S,4S)-4-Hydroxy-2,3,4,5-tetrahydrodipicolinate; (2R,3R)-3-Methylornithine; (2R,3R)-3-Methylornithinyl-N6-lysine; (2R,3R)-3-Methylglutamyl-5-semialdehyde-N6-lysine

## Modules complete in this genome
Lysine biosynthesis, DAP dehydrogenase pathway, aspartate => lysine (M00526)
Lysine biosynthesis, DAP aminotransferase pathway, aspartate => lysine (M00527)

## Related pathways
Glycolysis / Gluconeogenesis; Citrate cycle (TCA cycle); Alanine, aspartate and glutamate metabolism; Glycine, serine and threonine metabolism; Lysine degradation; Peptidoglycan biosynthesis; Pyruvate metabolism
